One subsystem of Gut microbiome atlas model msp_1727, a genome-scale metabolic model of unclassified Alistipes (metagenomic species pangenome msp_1727): 7 reactions.
The model file names no subsystems; reactions are grouped by the subsystem or pathway that their identifiers have in BiGG, VMH, KEGG or MetaCyc, so a group may be only a fragment of its pathway.

reaction | equation | compartment | EC | gene rule | PMID
GTP 7,8-8,9-dihydrolase (pyrophosphate-forming) | 3 H2O + GTP → PPi + Formate + H+ + 2,5-Diamino-6-(5'-phosphoribosylamino)-4-pyrimidineone | cytosol | 3.5.4.25 | - | -
pyrimidine phosphatase | H2O + 5-Amino-6--5-phosphoribitylaminouracil → Phosphate + H+ + 4--1-D-Ribitylamino-5-aminouracil | cytosol | 3.1.3.- | - | -
6,7-Dimethyl-8-(1-D-ribityl)lumazine:6,7-dimethyl-8-(1-D-ribityl) | 4--1-D-Ribitylamino-5-aminouracil + 3-4-dihydroxy-2-butanone4-phosphate ⇌ 2 H2O + Phosphate + H+ + 6-7-Dimethyl-8--1-D-ribityllumazine | cytosol | 2.5.1.9 | - | -
6,7-Dimethyl-8-(1-D-ribityl)lumazine:6,7-dimethyl-8-(1-D-ribityl) | 2 6-7-Dimethyl-8--1-D-ribityllumazine → Riboflavin + 4--1-D-Ribitylamino-5-aminouracil | cytosol | 2.5.1.9 | - | -
ATP:riboflavin 5'-phosphotransferase | ATP + Riboflavin → ADP + FMN | cytosol | 2.7.1.26 | - | -
ATP:FMN adenylyltransferase | ATP + FMN → PPi + FAD | cytosol | 2.7.7.2 | - | -
3,4-Dihydroxy-2-butanone 4-phosphate synthase | D-Ribulose5-phosphate → Formate + H+ + 3-4-dihydroxy-2-butanone4-phosphate | cytosol | 4.1.99.12 | - | -

Subsystem: Riboflavin metabolism